MapMan bin: Cell cycle organisation > mitosis and meiosis > sister chromatid separation > spindle assembly checkpoint machinery > checkpoint protein (BUB3)
Species: Triticum aestivum
Database: MapMan bin assignment (PLAZA 5.0)
Identifier: 13.3.4.5.2
Parent bin: Cell cycle organisation > mitosis and meiosis > sister chromatid separation > spindle assembly checkpoint machinery

Genes assigned to this bin (8):
LOC123041068, LOC123049070, LOC123085083, LOC123098245, LOC123105097, LOC123113387, LOC123122907, LOC123185072
